UDP-N-acetyl-alpha-D-glucosamine biosynthesis in Streptococcus gallolyticus

Class: Nucleotide-sugar biosynthesis. Proteins placed by automatic annotation (unreviewed entries).

Sub-pathway: UDP-N-acetyl-alpha-D-glucosamine from N-acetyl-alpha-D-glucosamine 1-phosphate
Step 1 of 1: UDP-N-acetylglucosamine diphosphorylase (EC 2.7.7.23); glucosamine-1-phosphate N-acetyltransferase (EC 2.3.1.157). Genes: glmU (SAMN05660328_102208, A0A060RKS2)
  N-acetyl-alpha-D-glucosamine 1-phosphate + UTP + H(+) = UDP-N-acetyl-alpha-D-glucosamine + diphosphate [RHEA:13509]
  alpha-D-glucosamine 1-phosphate + acetyl-CoA = N-acetyl-alpha-D-glucosamine 1-phosphate + CoA + H(+) [RHEA:13725]
